RNA processing > organelle machinery > pre-mRNA splicing > plastidial RNA splicing > splicing factor (CFM3)
Triticum aestivum, MapMan bin assignment (PLAZA 5.0)

Identifier: 16.11.4.1.3
Parent bin: RNA processing > organelle machinery > pre-mRNA splicing > plastidial RNA splicing

Genes assigned to this bin (3):
- LOC123085958 (CRM-domain containing factor CFM3, chloroplastic/mitochondrial-like)
- LOC123092080 (CRM-domain containing factor CFM3, chloroplastic/mitochondrial)
- LOC123097081 (CRM-domain containing factor CFM3, chloroplastic/mitochondrial)
